A KEGG organism pathway
Organism: Cannabis sativa (hemp) (Eukaryotes > Plants > Eudicots > Hemp family)
Derived from the reference map by orthology, which does not show that the pathway is active here.

## Reactions
trans,trans-Farnesyl diphosphate => Presqualene diphosphate. 2 trans,trans-Farnesyl diphosphate <=> Diphosphate + Presqualene diphosphate (R00702, EC 2.5.1.21). Catalysed by farnesyl-diphosphate farnesyltransferase: 115725458.
Presqualene diphosphate => Squalene. Presqualene diphosphate + NADPH + H+ <=> Diphosphate + Squalene + NADP+ (R02872, EC 2.5.1.21). Catalysed by farnesyl-diphosphate farnesyltransferase: 115725458.
Squalene => (S)-2,3-Epoxysqualene. Squalene + Oxygen + [Reduced NADPH---hemoprotein reductase] <=> (S)-2,3-Epoxysqualene + [Oxidized NADPH---hemoprotein reductase] + H2O (R02874, EC 1.14.14.17). Catalysed by squalene monooxygenase: 115704166, 115712817, 133033217, 133037354.
(S)-2,3-Epoxysqualene <=> Lupeol (R06466, EC 5.4.99.41). Catalysed by lupeol synthase: 115695836.
(S)-2,3-Epoxysqualene <=> beta-Amyrin (R06469, EC 5.4.99.39). Catalysed by beta-amyrin synthase: 115714155, 115714319, 115714530, 115714620, 115714693, 115715130, 115715193, 115717219, 115719749, 115724520, 115725767, 133038737.
trans,trans-Farnesyl diphosphate => delta-Cadinene. trans,trans-Farnesyl diphosphate <=> delta-Cadinene + Diphosphate (R02311, EC 4.2.3.13). Catalysed by (+)-delta-cadinene synthase: 115695527, 115695864, 115695865, 115695866, 133038934, 133038935, 133039417.
trans,trans-Farnesyl diphosphate => (-)-Germacrene D. trans,trans-Farnesyl diphosphate <=> (-)-Germacrene D + Diphosphate (R07648, EC 4.2.3.75). Catalysed by (-)-germacrene D synthase: 115695567, 115695575, 115695599, 115707304, 115724563, 115725506, 133039452.
trans,trans-Farnesyl diphosphate => Nerolidol. trans,trans-Farnesyl diphosphate + H2O <=> Nerolidol + Diphosphate (R08374, EC 4.2.3.48). Catalysed by (3S,6E)-nerolidol synthase: 115707431, 115707440.
trans,trans-Farnesyl diphosphate => alpha-Farnesene. trans,trans-Farnesyl diphosphate <=> alpha-Farnesene + Diphosphate (R08696, EC 4.2.3.46). Catalysed by alpha-farnesene synthase: 115707439.
(2E,6E)-Farnesol => 2-trans,6-trans-Farnesal. (2E,6E)-Farnesol + NAD+ <=> 2-trans,6-trans-Farnesal + NADH + H+ (R10412, EC 1.1.1.354). Catalysed by NAD+-dependent farnesol dehydrogenase: 115695988.

Name of this pathway: Sesquiterpenoid and triterpenoid biosynthesis - Cannabis sativa (hemp)
KEGG pathway csav00909
Class: Metabolism > Metabolism of terpenoids and polyketides
